Lipoprotein biosynthesis (N-acyl transfer) in Candidatus Protochlamydia naegleriophila

Class: Protein modification. Proteins placed by automatic annotation (unreviewed entries).

Member: apolipoprotein N-acyltransferase (EC 2.3.1.269). Genes: lnt (PNK_1972, A0A0U5JCH3)
  N-terminal S-1,2-diacyl-sn-glyceryl-L-cysteinyl-[lipoprotein] + a glycerophospholipid = N-acyl-S-1,2-diacyl-sn-glyceryl-L-cysteinyl-[lipoprotein] + a 2-acyl-sn-glycero-3-phospholipid + H(+) [RHEA:48228]
